MapMan bin: Multi-process regulation > TOR (Target Of Rapamycin) signalling > TORC complex > regulatory component LST8
Species: Oryza brachyantha
Database: MapMan bin assignment (PLAZA 5.0)
Identifier: 27.10.1.3
Parent bin: Multi-process regulation > TOR (Target Of Rapamycin) signalling > TORC complex

Genes assigned to this bin (1):
- LOC102712707 (target of rapamycin complex subunit LST8)
